L-methionine biosynthesis via de novo pathway in Neotamlana sedimentorum

Class: Amino-acid biosynthesis. Proteins placed by automatic annotation (unreviewed entries).

Sub-pathway: L-homoserine from L-aspartate
Step 1 of 3: aspartate kinase (EC 2.7.2.4). Genes: PW52_11485 (A0A0D7WC27)
  L-aspartate + ATP = 4-phospho-L-aspartate + ADP [RHEA:23776]
Step 1 of 3: aspartate kinase (EC 2.7.2.4); homoserine dehydrogenase (EC 1.1.1.3). Genes: PW52_09950 (A0A0D7W8N3), PW52_06130 (A0A0D7WEK8)
  L-aspartate + ATP = 4-phospho-L-aspartate + ADP [RHEA:23776]
  L-homoserine + NAD(+) = L-aspartate 4-semialdehyde + NADH + H(+) [RHEA:15757]
  L-homoserine + NADP(+) = L-aspartate 4-semialdehyde + NADPH + H(+) [RHEA:15761]
Step 2 of 3: aspartate-semialdehyde dehydrogenase (EC 1.2.1.11). Genes: asd (PW52_02795, A0A0D7WBU5)
  L-aspartate 4-semialdehyde + phosphate + NADP(+) = 4-phospho-L-aspartate + NADPH + H(+) [RHEA:24284]
